Organism: Rattus norvegicus (translated from human by orthology)

Regulation collected from pathway and interaction resources:
Phosphorylation at Tyr709 by Ephb2 [PhosphoSite]
Phosphorylation at Tyr715 by Ephb2 [HPRD, KEA, PhosphoSite, SIGNOR; PMID 10572014, 17016520, 9233798, 9632142]
Phosphorylation at Ser889 by Ephb2 [HPRD, KEA; PMID 17192257, 18578522, 18691976, 20058876]

Target: XP+233574
Identifier: XP_233574